disulfiram pharmacodynamics pathway
Heterocephalus glaber, Rat Genome Database Pathway Ontology annotations

The pathway of disulfiram-target interaction and of the biochemical or physiological responses to drug. The drug inhibits the enzyme acetaldehyde dehydrogenase and also appears to prevent the breakdown of dopamine. Disulfiram is used in the treatment of chronic alcoholism and also cocaine dependence. Genetic variations can cause differences in the response of the organism to the drug.

Identifier: PW:0002065
Parent terms: is a disulfiram drug pathway
Evidence codes: ISO sequence orthology

Genes annotated directly: ISO from SMPDB (22):
Ddc, Aoc1, Acss2, Hgd, Acss1, Mif, Tyr, Comt, Dbh, Pnmt, Maoa, Got1, Cyp2e1, Gstz1, Aldh1b1, Aldh2, Hpd, Cat, Tat, Haao, Dct, Fah
